# Protein processing in endoplasmic reticulum - Crocodylus porosus (Australian saltwater crocodile)
KEGG pathway cpoo04141
Organism: Crocodylus porosus (Australian saltwater crocodile) (Eukaryotes > Animals > Reptiles > Crocodylia)
Derived from the reference map by orthology, which does not show that the pathway is active here.
Class: Genetic Information Processing > Folding, sorting and degradation

Interactions and regulation (reference wiring, genes placed by orthology)
  Key: -> activation, -| inhibition, => induced expression, =| repressed expression, --- binding, -+- dissociation, ..> indirect effect, -/- lost interaction, ... state change.
  SEC13/SEC31A/SEC31B --- SEC23A group (SEC23A, SEC23B, SEC24B, SEC24D, SEC24A, SEC24C); SAR1B/SAR1A
  ERO1A/ERO1B -> PDIA4 group (PDIA4, PDIA6, ERP29, TXNDC5)
  SVIP -| UBXN4/UBXN2A/UBXN6; NPLOC4
  SVIP --- VCP
  UBXN4/UBXN2A/UBXN6 --- VCP
  NPLOC4 --- VCP; UFD1
  EIF2S1 -> ATF4
  WFS1 -| ATF6
  ERN2/ERN1 -> TRAF2; XBP1
  TRAF2 -> MAP3K5
  BCL2 -| BAX/BAK1/109320834 [BAX]
  BAX/BAK1/109320834 [BAX] -> CAPN11/CAPN2

Genes
  SEC61A2 (109315804): protein transport protein Sec61 subunit alpha isoform X1 [K10956]
  SEC61A1 (109311274): protein transport protein Sec61 subunit alpha [K10956]
  SEC61B (109313331): protein transport protein Sec61 subunit beta [K09481]
  SEC61G (109312955): protein transport protein Sec61 subunit gamma isoform X1 [K07342]
  SEC62 (109308421): translocation protein SEC62 [K12275]
  SEC63 (109311917): translocation protein SEC63 homolog [K09540]
  RPN1 (109311284): dolichyl-diphosphooligosaccharide--protein glycosyltransferase subunit 1 [K12666]
  RPN2 (109313186): dolichyl-diphosphooligosaccharide--protein glycosyltransferase subunit 2 isoform X1 [K12667]
  DDOST (109314313): dolichyl-diphosphooligosaccharide--protein glycosyltransferase 48 kDa subunit [K12670]
  STT3B (109308906): dolichyl-diphosphooligosaccharide--protein glycosyltransferase subunit STT3B [K07151; EC 2.4.99.18]
  STT3A (109317978): dolichyl-diphosphooligosaccharide--protein glycosyltransferase subunit STT3A [K07151; EC 2.4.99.18]
  MAGT1 (109313696): magnesium transporter protein 1 [K19478]
  TUSC3 (109322224): tumor suppressor candidate 3 isoform X1 [K19478]
  OSTC (109309397): oligosaccharyltransferase complex subunit OSTC [K26501]
  TMEM258 (109318221): transmembrane protein 258 [K26502]
  CKAP4 (109315937): cytoskeleton-associated protein 4 [K13999]
  RRBP1 (109316169): ribosome-binding protein 1 isoform X1 [K14000]
  SIL1 (109309932): nucleotide exchange factor SIL1 isoform X1 [K14001]
  HYOU1 (109317950): hypoxia up-regulated protein 1 [K09486]
  HSPA5 (109314079): 78 kDa glucose-regulated protein [K09490; EC 5.6.1.10]
  DNAJB11 (109308663): dnaJ homolog subfamily B member 11 [K09517]
  DNAJC1 (109308001): dnaJ homolog subfamily C member 1 [K09521]
  DNAJC3 (109306391): dnaJ homolog subfamily C member 3 [K09523]
  DNAJC10 (109322922): dnaJ homolog subfamily C member 10 [K09530; EC 1.8.4.-]
  HSP90B1 (109316568): endoplasmin [K09487]
  CANX (109310149): calnexin isoform X1 [K08054]
  CALR3 (109312380): calreticulin-3 isoform X1 [K08057]
  MAN1A2 (109315895): mannosyl-oligosaccharide 1,2-alpha-mannosidase IB [K01230; EC 3.2.1.113]
  MAN1A1 (109311975): mannosyl-oligosaccharide 1,2-alpha-mannosidase IA [K01230; EC 3.2.1.113]
  MAN1C1 (109318409): mannosyl-oligosaccharide 1,2-alpha-mannosidase IC [K01230; EC 3.2.1.113]
  MAN1B1 (109313770): endoplasmic reticulum mannosyl-oligosaccharide 1,2-alpha-mannosidase [K23741; EC 3.2.1.209]
  LMAN2 (109310252): vesicular integral-membrane protein VIP36 [K10082]
  LMAN1 (109307708): protein ERGIC-53 [K10080]
  SAR1B (109310097): GTP-binding protein SAR1b [K07953; EC 3.6.5.-]
  SAR1A (109312500): GTP-binding protein SAR1a [K07953; EC 3.6.5.-]
  SEC13 (109311130): protein SEC13 homolog [K14004]
  SEC31A (109321982): protein transport protein Sec31A isoform X1 [K14005]
  SEC31B (109324142): protein transport protein Sec31B [K14005]
  SEC23A (109321329): protein transport protein Sec23A [K14006]
  SEC23B (109316180): protein transport protein Sec23B [K14006]
  SEC24B (109309298): protein transport protein Sec24B [K14007]
  SEC24D (109309354): protein transport protein Sec24D isoform X1 [K14007]
  SEC24A (109310098): protein transport protein Sec24A [K14007]
  SEC24C (109324081): protein transport protein Sec24C isoform X1 [K14007]
  UGGT1 (109315292): UDP-glucose:glycoprotein glucosyltransferase 1 isoform X1 [K11718; EC 2.4.1.-]
  UGGT2 (109305498): UDP-glucose:glycoprotein glucosyltransferase 2 [K11718; EC 2.4.1.-]
  EDEM1 (109311151): ER degradation-enhancing alpha-mannosidase-like protein 1 [K10084]
  EDEM2 (109313216): ER degradation-enhancing alpha-mannosidase-like protein 2 isoform X1 [K10085]
  109313842: ER degradation-enhancing alpha-mannosidase-like protein 3 isoform X1 [K10086]
  EDEM3 (109307213): ER degradation-enhancing alpha-mannosidase-like protein 3 [K10086]
  PDIA4 (109313075): protein disulfide-isomerase A4 [K09582; EC 5.3.4.1]
  PDIA6 (109311647): protein disulfide-isomerase A6 [K09584; EC 5.3.4.1]
  ERP29 (109312982): endoplasmic reticulum resident protein 29 [K09586]
  TXNDC5 (109315393): thioredoxin domain-containing protein 5 isoform X1 [K13984; EC 5.3.4.1]
  ERO1A (109324574): ERO1-like protein alpha [K10950; EC 1.8.4.-]
  ERO1B (109319101): ERO1-like protein beta [K10976; EC 1.8.4.-]
  OS9 (109324429): protein OS-9 [K10088]
  ERLEC1 (109319608): endoplasmic reticulum lectin 1 [K14008]
  SSR1 (109315338): translocon-associated protein subunit alpha isoform X1 [K13249]
  SSR3 (109308369): translocon-associated protein subunit gamma [K13251]
  TRAM1 (109319470): translocating chain-associated membrane protein 1 isoform X1 [K14010]
  109313142: translocating chain-associated membrane protein 1-like 1 [K14010]
  DERL1 (109321682): derlin-1 [K11519]
  DERL2 (109317021): derlin-2 [K13989]
  DERL3 (109312808): derlin-3 [K13989]
  UBXN4 (109322997): UBX domain-containing protein 4 [K24348]
  UBXN2A (109311596): UBX domain-containing protein 2A [K24349]
  UBXN6 (109324888): UBX domain-containing protein 6 isoform X1 [K14011]
  SVIP (109321458): small VCP/p97-interacting protein [K14014]
  VCP (109307796): transitional endoplasmic reticulum ATPase [K13525]
  NPLOC4 (109315197): nuclear protein localization protein 4 homolog [K14015]
  UFD1 (109312779): ubiquitin fusion degradation protein 1 homolog isoform X1 [K14016]
  109324154: heat shock 70 kDa protein II-like [K03283]
  HSPA8 (109318038): heat shock cognate 71 kDa protein [K03283]
  109318608: heat shock 70 kDa protein 1A-like [K03283]
  DNAJA1 (109323413): dnaJ homolog subfamily A member 1 isoform X1 [K09502]
  109323953: dnaJ homolog subfamily A member 1-like [K09502]
  DNAJA2 (109310553): dnaJ homolog subfamily A member 2 isoform X1 [K09503]
  DNAJB12 (109312504): dnaJ homolog subfamily B member 12 [K09518]
  DNAJC5G (109311571): dnaJ homolog subfamily C member 5G [K09525]
  DNAJC5 (109318863): dnaJ homolog subfamily C member 5 [K09525]
  DNAJC5B (109319199): dnaJ homolog subfamily C member 5B [K09525]
  HSP90AA1 (109321767): heat shock protein HSP 90-alpha [K04079]
  HSP90AB1 (109319849): heat shock protein HSP 90-beta [K04079]
  HSPA4L (109309324): heat shock 70 kDa protein 4L [K09485]
  HSPH1 (109306610): heat shock protein 105 kDa [K09485]
  BAG1 (109313820): BAG family molecular chaperone regulator 1 [K09555]
  BAG2 (109311754): BAG family molecular chaperone regulator 2 [K09556]
  CRYAA (109305866): alpha-crystallin A chain [K09541]
  CRYAB (109318076): alpha-crystallin B chain isoform X1 [K09542]
  YOD1 (109317917): ubiquitin thioesterase OTU1 [K13719; EC 3.1.2.-]
  PLAA (109323654): phospholipase A-2-activating protein [K14018]
  RAD23B (109323465): UV excision repair protein RAD23 homolog B isoform X1 [K10839]
  UBQLN1 (109323510): ubiquilin-1 isoform X1 [K04523]
  UBQLN4 (109323605): ubiquilin-4 [K04523]
  NGLY1 (109310759): peptide-N(4)-(N-acetyl-beta- glucosaminyl)asparagine amidase [K01456; EC 3.5.1.52]
  ATXN3 (109321694): ataxin-3 isoform X1 [K11863; EC 3.4.22.-]
  UBE4B (109314463): ubiquitin conjugation factor E4 B isoform X1 [K10597; EC 2.3.2.27]
  EIF2S1 (109321022): eukaryotic translation initiation factor 2 subunit 1 [K03237]
  NFE2L2 (109323051): nuclear factor erythroid 2-related factor 2 [K05638]
  ATF4 (109316697): cyclic AMP-dependent transcription factor ATF-4 [K04374]
  BCL2 (109314888): apoptosis regulator Bcl-2 [K02161]
  ATF6 (109307066): cyclic AMP-dependent transcription factor ATF-6 alpha [K09054]
  WFS1 (109322229): wolframin [K14020]
  MBTPS1 (109310483): membrane-bound transcription factor site-1 protease isoform X1 [K08653; EC 3.4.21.112]
  MBTPS2 (109305981): membrane-bound transcription factor site-2 protease [K07765; EC 3.4.24.85]
  XBP1 (109312969): LOW QUALITY PROTEIN: X-box-binding protein 1 [K09027]
  ERN2 (109314591): serine/threonine-protein kinase/endoribonuclease IRE2 isoform X1 [K08852; EC 2.7.11.1, 3.1.26.-]
  ERN1 (109314979): serine/threonine-protein kinase/endoribonuclease IRE1 [K08852; EC 2.7.11.1, 3.1.26.-]
  TRAF2 (109313783): TNF receptor-associated factor 2 isoform X1 [K03173; EC 2.3.2.27]
  MAP3K5 (109320192): mitogen-activated protein kinase kinase kinase 5 isoform X1 [K04426; EC 2.7.11.25]
  MAPK10 (109322061): mitogen-activated protein kinase 10 isoform X1 [K04440; EC 2.7.11.24]
  MAPK9 (109310131): mitogen-activated protein kinase 9 isoform X1 [K04440; EC 2.7.11.24]
  MAPK8 (109323949): mitogen-activated protein kinase 8 isoform X1 [K04440; EC 2.7.11.24]
  BAX (109320825): apoptosis regulator BAX isoform X1 [K02159]
  109320834: apoptosis regulator BAX-like [K02159]
  BAK1 (109317800): bcl-2 homologous antagonist/killer isoform X1 [K14021]
  CAPN11 (109319857): calpain-11 [K01367; EC 3.4.22.52]
  CAPN2 (109319765): calpain-2 catalytic subunit [K03853; EC 3.4.22.53]
  MARCHF6 (109314364): E3 ubiquitin-protein ligase MARCH6 isoform X1 [K10661; EC 2.3.2.27]
  UBE2J1 (109311861): ubiquitin-conjugating enzyme E2 J1 isoform X1 [K10578; EC 2.3.2.23]
  UBE2J2 (109314421): ubiquitin-conjugating enzyme E2 J2 [K04554; EC 2.3.2.23]
  UBE2G1 (109317033): ubiquitin-conjugating enzyme E2 G1 [K10575; EC 2.3.2.23]
  UBE2G2 (109308673): ubiquitin-conjugating enzyme E2 G2 [K04555; EC 2.3.2.23]
  RNF185 (109312858): E3 ubiquitin-protein ligase RNF185 [K10666; EC 2.3.2.27]
  SELENOS (109308782): selenoprotein S [K14025]
  SEL1L (109321527): protein sel-1 homolog 1 [K14026]
  SEL1L2 (109319040): protein sel-1 homolog 2 [K14026]
  AMFR (109310474): E3 ubiquitin-protein ligase AMFR isoform X1 [K10636; EC 2.3.2.36]
  STUB1 (109313368): E3 ubiquitin-protein ligase CHIP [K09561; EC 2.3.2.27]
  UBE2D3 (109321861): ubiquitin-conjugating enzyme E2 D3 [K06689; EC 2.3.2.23]
  UBE2D1 (109312516): ubiquitin-conjugating enzyme E2 D1 isoform X1 [K06689; EC 2.3.2.23]
  PRKN (109320057): E3 ubiquitin-protein ligase parkin [K04556; EC 2.3.2.31]
  RBX1 (109316717): E3 ubiquitin-protein ligase RBX1 isoform X1 [K03868; EC 2.3.2.32]
  CUL1 (109313015): cullin-1 isoform X1 [K03347]
  SKP1 (109310090): S-phase kinase-associated protein 1 [K03094]
  109314272: F-box only protein 2-like [K10099]
  FBXO6 (109314270): F-box only protein 6 [K10100]
